Lipoprotein biosynthesis (N-acyl transfer) in Terrimicrobium sacchariphilum

Class: Protein modification. Proteins placed by automatic annotation (unreviewed entries).

Member: apolipoprotein N-acyltransferase (EC 2.3.1.269). Genes: lnt (TSACC_22712, A0A146GC51)
  N-terminal S-1,2-diacyl-sn-glyceryl-L-cysteinyl-[lipoprotein] + a glycerophospholipid = N-acyl-S-1,2-diacyl-sn-glyceryl-L-cysteinyl-[lipoprotein] + a 2-acyl-sn-glycero-3-phospholipid + H(+) [RHEA:48228]
